EMBL GEMs Actinoalloteichus cyanogriseus NRRL B 2194: Reactions with no subsystem
Organism: Actinoalloteichus cyanogriseus NRRL B 2194
17 reactions and 9 genes.

reaction | equation | compartment | EC | gene rule | PMID
ASR2: Arsenate reductase (thioredoxin) | Arsenate + Reduced thioredoxin => Arsenite + H2O + Oxidized thioredoxin | cytosol | 1.20.4.4 | WP_030105560.1 | -
ECOAH5_2: 3 hydroxyacyl CoA dehydratase  3 hydroxydodecanoyl CoA | (S)-3-Hydroxydodecanoyl-CoA <=> H2O + Trans Dodec 2 enoyl CoA | cytosol | - | WP_030146983.1 | -
FLDO: NAD(P)H-flavin oxidoreductase | Reduced FMN + NADP+ => FMN + H+ + NADPH | cytosol | 1.5.1.39 | WP_026417670.1 | -
HACD1_2: 3 hydroxyacyl CoA dehydrogenase  acetoacetyl CoA | Acetoacetyl-CoA + H+ + NADH <=> NAD+ + S 3 Hydroxybutyryl CoA | cytosol | - | WP_030107146.1 | -
ECOAH1_2: 3 hydroxyacyl CoA dehydratase  3 hydroxybutanoyl CoA | S 3 Hydroxybutyryl CoA <=> Crotonoyl-CoA + H2O | cytosol | - | WP_030146983.1 | -
KARA1i: Acetohydroxy acid isomeroreductase | (S)-2-Acetolactate + H+ + NADPH => (R)-2,3-Dihydroxy-3-methylbutanoate + NADP+ | cytosol | 1.1.1.86 | WP_026417153.1 | -
KAT2: 3-ketoacyl-CoA thiolase | 3-Oxohexanoyl-CoA + CoA => Acetyl-CoA + Butanoyl-CoA | cytosol | 2.3.1.9 | WP_030103939.1 | -
KAT3: 3-ketoacyl-CoA thiolase | 3-Oxooctanoyl-CoA + CoA => Acetyl-CoA + Hexanoyl-CoA (n-C6:0CoA) | cytosol | 2.3.1.9 | WP_030103939.1 | -
KAT4: 3-ketoacyl-CoA thiolase | 3-Oxodecanoyl-CoA + CoA => Acetyl-CoA + Octanoyl-CoA (n-C8:0CoA) | cytosol | 2.3.1.9 | WP_030103939.1 | -
KAT5: 3-ketoacyl-CoA thiolase | 3-Oxododecanoyl-CoA + CoA => Acetyl-CoA + Decanoyl-CoA (n-C10:0CoA) | cytosol | 2.3.1.9 | WP_030103939.1 | -
KAT6: 3-ketoacyl-CoA thiolase | 3-Oxotetradecanoyl-CoA + CoA => Acetyl-CoA + Dodecanoyl-CoA (n-C12:0CoA) | cytosol | 2.3.1.9 | WP_030103939.1 | -
KAT7: 3-ketoacyl-CoA thiolase | 3-Oxohexadecanoyl-CoA + CoA => Acetyl-CoA + Tetradecanoyl-CoA (n-C14:0CoA) | cytosol | 2.3.1.9 | WP_030103939.1 | -
PGK_1: Phosphoglycerate kinase | 3-Phospho-D-glyceroyl phosphate + ADP <=> 3-Phospho-D-glycerate + ATP | cytosol | - | WP_051713184.1 | -
PGM_1: Phosphoglycerate mutase | 3-Phospho-D-glycerate <=> D-Glycerate 2-phosphate | cytosol | 5.4.2.12 | WP_026417740.1 | -
PPGKr | D-Glucose 6-phosphate + H2O => D-Glucose + Phosphate | cytosol | 3.1.3.9 | WP_026418339.1 | -
SCYSSL_1: SCYSSL | 2 Reduced glutathione + S-Sulfo-L-cysteine <=> L-Cysteine + Oxidized glutathione + H+ + Sulfite | cytosol | - | - | -
Growth: Biomass reaction | 0.000215957 10-Formyltetrahydrofolate + 0.497466 L-Alanine + 0.000215957 S-Adenosyl-L-methionine + 0.286451 L-Arginine + 0.233442 L-Asparagine + 0.233442 L-Aspartate + 52.4155 ATP + 0.00504062 Calcium + 0.00504062 Chloride + 0.000557809 CoA + 9.68419e-05 Co2+ + 0.129292 CTP + 0.000686609 Cu2+ + 0.0886878 L-Cysteine + 0.0253397 DATP + 0.0261638 DCTP + 0.0261638 DGTP + 0.0253397 DTTP + 0.000215957 FAD + 0.00650293 Fe2+ + 0.00756142 Fe3+ + 0.254849 L-Glutamine + 0.254849 L-Glutamate + 0.59329 Glycine + 0.208303 GTP + 47.0666 H2O + 0.0917461 L-Histidine + 0.281354 L-Isoleucine + 0.189029 Potassium + 0.436303 L-Leucine + 0.332324 L-Lysine + 0.148832 L-Methionine + 0.00840103 Magnesium + 0.000215957 5,10-Methylenetetrahydrofolate + 0.000669178 Mn2+ + 9.68419e-05 Menaquinol 8 + 0.00177318 NAD+ + 0.000432883 NADP+ + 0.179414 L-Phenylalanine + 0.214074 L-Proline + 0.000215957 Pyridoxal 5'-phosphate + 0.000215957 Riboflavin + 0.208977 L-Serine + 0.004201 Sulfate + 0.000215957 5,6,7,8-Tetrahydrofolate + 0.000215957 Thiamine diphosphate + 0.245675 L-Threonine + 0.0550478 L-Tryptophan + 0.133541 L-Tyrosine + 0.0968419 Undecaprenyl-diphospho-N-acetylmuramoyl-(N-acetylglucosamine)-L-ala-D-glu-meso-2,6-diaminopimeloyl-D-ala-D-ala + 0.139553 UTP + 0.409798 L-Valine + 0.000330231 Zinc => 52.2462 ADP + 52.2462 H+ + 52.242 Phosphate + 0.749462 Diphosphate | cytosol | - | - | -